Organism: Bacteroides coprosuis DSM 18011. Proteins placed by automatic annotation (unreviewed entries).

Sub-pathway: D-alanine from L-alanine
Step 1 of 1: alanine racemase (EC 5.1.1.1). Genes: Bcop_2390 (F3ZNK7)
  L-alanine = D-alanine [RHEA:20249]

Pathway: D-alanine biosynthesis (amino-acid biosynthesis) in Bacteroides coprosuis DSM 18011.
